A KEGG organism pathway
Organism: Alcanivorax borkumensis (Prokaryotes > Bacteria > other Gammaproteobacteria > Alcanivorax)
The steps and any description are KEGG's general ones. This genome's genes are matched to them by orthology.

Genes
- nth (ABO_1617): DNA-(apurinic or apyrimidinic site) lyase [K10773; EC 3.2.2.-, 4.2.99.18]
- ung (ABO_1646): uracil-DNA glycosylase [K03648; EC 3.2.2.27]
- mutY (ABO_2285): A/G specific adenine glycosylase [K03575; EC 3.2.2.31]
- mutM (ABO_2583): formamidopyrimidine-DNA glycosylase [K10563; EC 3.2.2.23, 4.2.99.18]
- ABO_1413: hypothetical protein predicted by Glimmer/Critica [K01247; EC 3.2.2.21]
- tag (ABO_0010): DNA-3-methyladenine glycosidase I [K01246; EC 3.2.2.20]
- xthA (ABO_1485): exodeoxyribonuclease III [K01142; EC 3.1.11.2]
- polA (ABO_2659): DNA polymerase I [K02335; EC 2.7.7.7]
- recJ (ABO_1651): Single-stranded-DNA-specific exonuclease RecJ [K07462; EC 3.1.-.-]
- ligA1 (ABO_0949): DNA ligase (NAD+) [K01972; EC 6.5.1.2]

This pathway is Base excision repair - Alcanivorax borkumensis.
KEGG pathway abo03410
Class: Genetic Information Processing > Replication and repair
